Gluconeogenesis in Streptobacillus moniliformis DSM 12112

Class: Carbohydrate biosynthesis. Proteins placed by automatic annotation (unreviewed entries).

Member: glucose-6-phosphate isomerase (EC 5.3.1.9). Genes: pgi (Smon_1295, D1AVI8)
  alpha-D-glucose 6-phosphate = beta-D-fructose 6-phosphate [RHEA:11816]
Member: triose-phosphate isomerase (EC 5.3.1.1). Genes: tpiA (Smon_0794, D1AY87)
  D-glyceraldehyde 3-phosphate = dihydroxyacetone phosphate [RHEA:18585]
